Iron-sulfur cluster biosynthesis in Endozoicomonas montiporae

Class: Cofactor biosynthesis. Proteins placed by automatic annotation (unreviewed entries).

Member: cysteine desulfurase (EC 2.8.1.7). Genes: iscS (GZ77_04145, A0A081NBC5)
  (sulfur carrier)-H + L-cysteine = (sulfur carrier)-SH + L-alanine [RHEA:43892]
